A KEGG organism pathway
Organism: Streptomyces kanamyceticus (Prokaryotes > Bacteria > Actinomycetota > Streptomyces)
Projected from a reference pathway through KEGG orthologs, so not all of it need apply to this organism.

Reactions
- Propanoyl-CoA <=> Propenoyl-CoA. Electron-transferring flavoprotein + Propanoyl-CoA <=> Reduced electron-transferring flavoprotein + Propenoyl-CoA (R04432, EC 1.3.8.1). Catalysed by butyryl-CoA dehydrogenase: CP970_34860.
- Propanoyl-CoA <=> Propenoyl-CoA. Propanoyl-CoA + Oxygen <=> Propenoyl-CoA + Hydrogen peroxide (R12356, EC 1.3.3.6). Catalysed by acyl-CoA oxidase: CP970_10585.
- Propenoyl-CoA <=> 3-Hydroxypropionyl-CoA. 3-Hydroxypropionyl-CoA <=> Propenoyl-CoA + H2O (R03045, EC 4.2.1.17). Catalysed by enoyl-CoA hydratase: CP970_01505, CP970_13090; 3-hydroxyacyl-CoA dehydrogenase / enoyl-CoA hydratase / 3-hydroxybutyryl-CoA epimerase: CP970_04590.
- 3-Oxopropanoate => Acetyl-CoA. 3-Oxopropanoate + CoA + NAD+ <=> Acetyl-CoA + CO2 + NADH + H+ (R00705, EC 1.2.1.18, 1.2.1.27). Catalysed by malonate-semialdehyde dehydrogenase (acetylating) / methylmalonate-semialdehyde dehydrogenase: mmsA (CP970_01525), mmsA (CP970_28150).
- 3-Oxopropanoate => Acetyl-CoA. 3-Oxopropanoate + CoA + NADP+ <=> Acetyl-CoA + CO2 + NADPH + H+ (R00706, EC 1.2.1.18). Catalysed by malonate-semialdehyde dehydrogenase (acetylating) / methylmalonate-semialdehyde dehydrogenase: mmsA.
- beta-Alanine <=> 3-Oxopropanoate. beta-Alanine + 2-Oxoglutarate <=> 3-Oxopropanoate + L-Glutamate (R00908, EC 2.6.1.19, 2.6.1.55). Catalysed by 4-aminobutyrate aminotransferase: CP970_01475, CP970_01790, CP970_07140; 4-aminobutyrate aminotransferase / (S)-3-amino-2-methylpropionate transaminase / 5-aminovalerate transaminase: gabT (CP970_11905); taurine---2-oxoglutarate transaminase: CP970_10800, CP970_20245.
- beta-Alanine => Pantothenate. ATP + (R)-Pantoate + beta-Alanine <=> AMP + Diphosphate + Pantothenate (R02473, EC 6.3.2.1). Catalysed by pantoate--beta-alanine ligase: CP970_19045.
- L-Aspartate => beta-Alanine. L-Aspartate <=> beta-Alanine + CO2 (R00489, EC 4.1.1.15). Catalysed by glutamate decarboxylase: CP970_00675.
- 5,6-Dihydrouracil <=> 3-Ureidopropionate. 5,6-Dihydrouracil + H2O <=> 3-Ureidopropionate (R02269, EC 3.5.2.2). Catalysed by dihydropyrimidinase: hydA (CP970_07135).
- 3-Ureidopropionate <=> beta-Alanine. 3-Ureidopropionate + H2O <=> beta-Alanine + CO2 + Ammonia (R00905, EC 3.5.1.6). Catalysed by beta-ureidopropionase: CP970_07145; beta-ureidopropionase / N-carbamoyl-L-amino-acid hydrolase: CP970_26080.
- 3-Aminopropanal => beta-Alanine. 3-Aminopropanal + NAD+ + H2O <=> beta-Alanine + NADH + H+ (R00904, EC 1.2.1.3). Catalysed by aldehyde dehydrogenase (NAD+): CP970_16060, CP970_19255, CP970_30625, CP970_34810.
- 4-Aminobutyraldehyde => 4-Aminobutanoate. 4-Aminobutyraldehyde + NAD+ + H2O <=> 4-Aminobutanoate + NADH + H+ (R02549, EC 1.2.1.3). Catalysed by aldehyde dehydrogenase (NAD+): CP970_16060, CP970_19255, CP970_30625, CP970_34810.
- 1,3-Diaminopropane => 3-Aminopropanal. 1,3-Diaminopropane + Oxygen + H2O <=> 3-Aminopropanal + Ammonia + Hydrogen peroxide (R03139, EC 1.4.3.21). Catalysed by primary-amine oxidase: CP970_09450.

This pathway is beta-Alanine metabolism - Streptomyces kanamyceticus.
KEGG pathway ska00410
Class: Metabolism > Metabolism of other amino acids
